Organism: Thermopolyspora flexuosa. Proteins placed by automatic annotation (unreviewed entries).

Sub-pathway: betaine aldehyde from choline (cytochrome c reductase route)
Step 1 of 1: choline dehydrogenase (EC 1.1.99.1). Genes: FHX40_3121 (A0A543J0P3)
  choline + A = betaine aldehyde + AH2 [RHEA:17433]

Pathway: betaine biosynthesis via choline pathway (amine and polyamine biosynthesis) in Thermopolyspora flexuosa.
